Clusters of the STRING functional association network
Organism: Sphingomonas paucimobilis

Mixed, incl. Bacterial sugar transferase, and Peptidyl-tyrosine modification: BV96_01620, BV96_01707, BV96_02068, BV96_02069, BV96_02070, BV96_02071, BV96_02072, BV96_02073, BV96_02074, BV96_02075, BV96_02077, BV96_02078, BV96_02079, BV96_02080, BV96_02084, BV96_02085, BV96_02621, BV96_02622, BV96_02713, gelB, BV96_03702, BV96_03703, BV96_03895, BV96_03966, BV96_03973, BV96_03975, BV96_03976, BV96_03994, BV96_03995, BV96_04003, BV96_04227
Mixed, incl. Peptidyl-tyrosine modification, and Bacterial sugar transferase: BV96_01620, BV96_01707, BV96_02074, BV96_02075, BV96_02077, BV96_02078, BV96_02079, BV96_02080, BV96_02084, BV96_02085, BV96_02621, BV96_02622, gelB, BV96_03702, BV96_03703, BV96_03895, BV96_03994, BV96_04003, BV96_04227
Mixed, incl. Peptidyl-tyrosine modification, and Bacterial sugar transferase: BV96_01620, BV96_01707, BV96_02084, BV96_02621, BV96_02622, gelB, BV96_03702, BV96_03703, BV96_03895, BV96_03994, BV96_04003, BV96_04227
G-rich domain on putative tyrosine kinase, and Polysaccharide biosynthesis/export protein: BV96_01620, BV96_03702, BV96_03703, BV96_03994, BV96_04003
Mixed, incl. Formyl transferase, C-terminal domain, and Glycosyl transferase 4-like: BV96_02068, BV96_02069, BV96_02070, BV96_02071, BV96_02072
O-Antigen nucleotide sugar biosynthesis, and SIS domain: BV96_00022, BV96_00027, BV96_00442, BV96_00443, BV96_00444, murA_1, BV96_01157, glmU, glmS, BV96_02039, BV96_02523, BV96_02618, BV96_02619, wecC, BV96_02696, glmM, BV96_03713, BV96_03815, BV96_03953, BV96_03978, BV96_03996, BV96_03997, BV96_04705
O-Antigen nucleotide sugar biosynthesis, and Intramembrane lipid transporter activity: BV96_00022, BV96_00027, BV96_00442, BV96_00443, BV96_00444, BV96_01157, BV96_02039, BV96_02523, BV96_02618, BV96_02696, BV96_03713, BV96_03815, BV96_03953, BV96_03978, BV96_03996, BV96_03997, BV96_04705
O-Antigen nucleotide sugar biosynthesis: BV96_00027, BV96_01157, BV96_02039, BV96_02523, BV96_02618, BV96_02696, BV96_03713, BV96_03815, BV96_03953, BV96_03996, BV96_03997, BV96_04705
Mixed, incl. UDP-glucuronate metabolic process, and UTP:glucose-1-phosphate uridylyltransferase activity: BV96_00027, BV96_01157, BV96_02618, BV96_03713, BV96_03953, BV96_03996, BV96_03997
Mixed, incl. Polyketide sugar unit biosynthesis, and Intramembrane lipid transporter activity: BV96_00022, BV96_00442, BV96_00443, BV96_00444, BV96_03978
Mixed, incl. Amino sugar biosynthetic process, and SIS domain: murA_1, glmU, glmS, BV96_02619, wecC, glmM
Mixed, incl. Glycosyl transferase 4-like domain, and Bacterial transferase hexapeptide (six repeats): BV96_03694, BV96_03695, BV96_03696, BV96_03697, BV96_03698
Mixed, incl. O-Antigen ligase, and Endonuclease/Exonuclease/phosphatase family: BV96_02087, BV96_02088, BV96_02089, BV96_03992, BV96_03993
Mixed, incl. Mannosylation, and GtrA-like protein: BV96_03718, ddhB, BV96_03720, BV96_03721, BV96_03722
Lipopolysaccharide biosynthesis, and Spore wall: hldE, BV96_03707, BV96_03708, BV96_03709, BV96_03710, BV96_03711, BV96_03712
Mixed, incl. Cellular polysaccharide biosynthetic process, and Glycosyl transferase 4-like domain: BV96_00925, BV96_00926, BV96_00927, BV96_00928, BV96_00930, BV96_00931, BV96_00988, BV96_01841, BV96_01842, BV96_01843, BV96_03813, BV96_04221, BV96_04222, BV96_04223, BV96_04224, BV96_04225, BV96_04226, BV96_04228, BV96_04230, BV96_04231, BV96_04232, BV96_04233, BV96_04234, BV96_04235, BV96_04236, BV96_04237, BV96_04239, BV96_04240, BV96_04241
Mixed, incl. Cellular polysaccharide biosynthetic process, and Glycosyl transferase 4-like domain: BV96_00988, BV96_03813, BV96_04221, BV96_04222, BV96_04223, BV96_04224, BV96_04225, BV96_04226, BV96_04228, BV96_04230, BV96_04231, BV96_04232, BV96_04233, BV96_04234, BV96_04235, BV96_04236, BV96_04237, BV96_04239, BV96_04240, BV96_04241
Mixed, incl. Acetyltransferase (GNAT) domain, and Polysaccharide deacetylase: BV96_04228, BV96_04230, BV96_04231, BV96_04232, BV96_04233, BV96_04234, BV96_04235, BV96_04236, BV96_04237, BV96_04239, BV96_04240, BV96_04241
Mixed, incl. Polysaccharide deacetylase, and Asparagine biosynthetic process: BV96_04228, BV96_04230, BV96_04231, BV96_04232, BV96_04233
Mixed, incl. Peptidoglycan transport, and Methyltransferase domain: BV96_04221, BV96_04222, BV96_04223, BV96_04224, BV96_04225
Mixed, incl. Glycosyl transferase 4-like, and O-Antigen ligase: BV96_00925, BV96_00926, BV96_00927, BV96_00928, BV96_00930, BV96_00931
Mixed, incl. Lysylphosphatidylglycerol synthase TM region, and Glycosyltransferase Family 4: BV96_03051, BV96_03052, BV96_03053, BV96_03054, BV96_03055
Mixed, incl. Starch and sucrose metabolism, and Glycosyltransferase Family 4: treY, BV96_00452, BV96_00453, glgX_1, BV96_00455, BV96_00456, BV96_01228, BV96_01498, BV96_01499, BV96_01500, BV96_01501, BV96_01502, BV96_01503, BV96_01504, BV96_01505, glgX_2, glgA, glgC, glgB, BV96_01908, BV96_02383, BV96_02384, BV96_02385, BV96_02386, BV96_02387, BV96_02388, BV96_02389, BV96_02390, BV96_02391, BV96_02628, BV96_02629, BV96_02630, BV96_02737, BV96_03964, BV96_03965
Mixed, incl. Starch and sucrose metabolism, and Protoporphyrinogen oxidase activity: treY, BV96_00452, BV96_00453, glgX_1, BV96_00455, BV96_00456, BV96_01228, glgX_2, glgA, glgC, glgB, BV96_01908, BV96_02383, BV96_02384, BV96_02385, BV96_02386, BV96_02387, BV96_02388, BV96_02389, BV96_02390, BV96_02391, BV96_02628, BV96_02629, BV96_02630, BV96_02737, BV96_03964, BV96_03965
Mixed, incl. Glycogen metabolic process, and Trehalose biosynthetic process: treY, BV96_00452, BV96_00453, glgX_1, glgX_2, glgA, glgC, glgB, BV96_01908, BV96_02628, BV96_02629, BV96_02630, BV96_02737, BV96_03964, BV96_03965
Glycogen metabolic process, and Domain of unknown function (DUF3459): treY, BV96_00452, BV96_00453, glgX_1, glgX_2, glgA, glgC, glgB, BV96_01908, BV96_02737
Glycogen metabolic process: glgX_2, glgA, glgC, glgB, BV96_01908
Mixed, incl. Ligand-gated channel activity, and Oxidoreductase family, C-terminal alpha/beta domain: BV96_02090, BV96_02091, BV96_02092, BV96_02093, BV96_02094
Mixed, incl. Glycosyl hydrolases family 15, and Protoporphyrinogen oxidase activity: BV96_01228, BV96_02383, BV96_02384, BV96_02385, BV96_02386, BV96_02387, BV96_02388, BV96_02389, BV96_02390, BV96_02391
Mixed, incl. Thiamine pyrophosphate enzyme, central domain, and GMC oxidoreductase: BV96_02387, BV96_02388, BV96_02389, BV96_02390, BV96_02391
Mixed, incl. Trehalose metabolic process, and Nucleotide diphosphatase activity: BV96_01501, BV96_01502, BV96_01503, BV96_01504, BV96_01505
Mostly uncharacterized, incl. Spore wall, and Virulence factor BrkB: BV96_00013, BV96_00014, BV96_00015, BV96_00016, BV96_00018, BV96_00019, BV96_00020, BV96_00021, BV96_00023, BV96_00024, BV96_00025, BV96_00026, BV96_00033, BV96_00034, BV96_00419, BV96_00420, BV96_00421, BV96_00422, BV96_00423, BV96_00424, BV96_00425, BV96_00426, BV96_00427, BV96_00428, BV96_00429, BV96_00431, BV96_00432, BV96_00433, pcm, BV96_00435, BV96_00436, BV96_00437, BV96_00439, BV96_00440, BV96_00447, BV96_00448, BV96_00471, BV96_01903, BV96_02189, BV96_02316, BV96_02317, mltG, BV96_04218
Mostly uncharacterized, incl. Spore wall, and Virulence factor BrkB: BV96_00013, BV96_00014, BV96_00015, BV96_00016, BV96_00018, BV96_00019, BV96_00020, BV96_00021, BV96_00023, BV96_00024, BV96_00025, BV96_00026, BV96_00033, BV96_00034, BV96_00419, BV96_00420, BV96_00421, BV96_00422, BV96_00423, BV96_00424, BV96_00425, BV96_00426, BV96_00427, BV96_00428, BV96_00429, BV96_00431, BV96_00432, BV96_00433, BV96_00447, BV96_00448, BV96_00471, BV96_01903, BV96_02189, BV96_02316, BV96_02317, BV96_04218
Mostly uncharacterized, incl. Spore wall, and Virulence factor BrkB: BV96_00013, BV96_00014, BV96_00015, BV96_00016, BV96_00018, BV96_00019, BV96_00020, BV96_00021, BV96_00023, BV96_00024, BV96_00025, BV96_00026, BV96_00419, BV96_00420, BV96_00421, BV96_00422, BV96_00423, BV96_00424, BV96_00425, BV96_00426, BV96_00427, BV96_00428, BV96_00429, BV96_00447, BV96_00448, BV96_00471, BV96_02189, BV96_04218
Mixed, incl. Spore wall, and Virulence factor BrkB: BV96_00013, BV96_00014, BV96_00015, BV96_00016, BV96_00018, BV96_00019, BV96_00020, BV96_00021, BV96_00023, BV96_00024, BV96_00025, BV96_00026, BV96_00447, BV96_00448, BV96_00471, BV96_02189, BV96_04218
Mixed, incl. Spore wall, and GDP-mannose 4,6 dehydratase: BV96_00015, BV96_00016, BV96_00018, BV96_00019, BV96_00020, BV96_00021, BV96_00023, BV96_00024, BV96_00025, BV96_00026
Spore wall, and GDP-mannose 4,6 dehydratase: BV96_00021, BV96_00023, BV96_00024, BV96_00025, BV96_00026
Virulence factor BrkB, and Phospholipase D. Active site motifs.: BV96_00447, BV96_00448, BV96_00471, BV96_02189, BV96_04218
Mostly uncharacterized, incl. Polyketide cyclase / dehydrase and lipid transport, and L-ascorbic acid binding: BV96_00419, BV96_00420, BV96_00421, BV96_00422, BV96_00423, BV96_00424, BV96_00425, BV96_00426, BV96_00427, BV96_00428, BV96_00429
Mixed, incl. Polyketide cyclase / dehydrase and lipid transport, and Calcineurin-like phosphoesterase superfamily domain: BV96_00421, BV96_00422, BV96_00423, BV96_00424, BV96_00425
